Organism: Alcanivorax borkumensis SK2. Proteins placed by automatic annotation (unreviewed entries).

Sub-pathway: UMP from uracil
Step 1 of 1: uracil phosphoribosyltransferase (EC 2.4.2.9). Genes: upp (ABO_1991, Q0VN09)
  UMP + diphosphate = 5-phospho-alpha-D-ribose 1-diphosphate + uracil [RHEA:13017]

Pathway: UMP biosynthesis via salvage pathway (pyrimidine metabolism) in Alcanivorax borkumensis SK2.
